Pathway: Pantothenate and CoA biosynthesis - Thermotoga petrophila RKU-10
KEGG pathway tnp00770
Organism: Thermotoga petrophila RKU-10 (Prokaryotes > Bacteria > Thermotogota > Thermotoga)
The steps and any description are KEGG's general ones. This genome's genes are matched to them by orthology.
Class: Metabolism > Metabolism of cofactors and vitamins

## Coenzyme A biosynthesis, pantothenate => CoA (module M00120, complete in this genome)
1) Pantothenate => D-4'-Phosphopantothenate. ATP + Pantothenate <=> ADP + D-4'-Phosphopantothenate (R03018, EC 2.7.1.33). Catalysed by type III pantothenate kinase: Tnap_0044.
2) D-4'-Phosphopantothenate => (R)-4'-Phosphopantothenoyl-L-cysteine. CTP + D-4'-Phosphopantothenate + L-Cysteine <=> CMP + Diphosphate + (R)-4'-Phosphopantothenoyl-L-cysteine (R04231, EC 6.3.2.5). Catalysed by phosphopantothenoylcysteine decarboxylase / phosphopantothenate---cysteine ligase: Tnap_1119.
3) (R)-4'-Phosphopantothenoyl-L-cysteine => Pantetheine 4'-phosphate. (R)-4'-Phosphopantothenoyl-L-cysteine <=> Pantetheine 4'-phosphate + CO2 (R03269, EC 4.1.1.36). Catalysed by phosphopantothenoylcysteine decarboxylase / phosphopantothenate---cysteine ligase: Tnap_1119.
4) Pantetheine 4'-phosphate <=> Dephospho-CoA. ATP + Pantetheine 4'-phosphate <=> Diphosphate + Dephospho-CoA (R03035, EC 2.7.7.3). Catalysed by pantetheine-phosphate adenylyltransferase: Tnap_0539.
5) Dephospho-CoA => CoA. ATP + Dephospho-CoA <=> ADP + CoA (R00130, EC 2.7.1.24). Catalysed by dephospho-CoA kinase: Tnap_1416.

## Pantothenate biosynthesis, valine/L-aspartate => pantothenate (module M00119, partly present)
1) L-Valine <=> 3-Methyl-2-oxobutanoic acid. L-Valine + 2-Oxoglutarate <=> 3-Methyl-2-oxobutanoic acid + L-Glutamate (R01214, EC 2.6.1.42). Catalysed by branched-chain amino acid aminotransferase: Tnap_0096.
2) 3-Methyl-2-oxobutanoic acid => 2-Dehydropantoate. 5,10-Methylenetetrahydrofolate + 3-Methyl-2-oxobutanoic acid + H2O <=> Tetrahydrofolate + 2-Dehydropantoate (R01226, EC 2.1.2.11). Catalysed by 3-methyl-2-oxobutanoate hydroxymethyltransferase: Tnap_1079.
3) 2-Dehydropantoate <=> (R)-Pantoate. Reaction R02472. No gene is listed for this step.
4) New starting compound: L-Aspartate => beta-Alanine. L-Aspartate <=> beta-Alanine + CO2 (R00489, EC 4.1.1.11). Catalysed by aspartate 1-decarboxylase: Tnap_1805.
5) (R)-Pantoate + beta-Alanine => Pantothenate. ATP + (R)-Pantoate + beta-Alanine <=> AMP + Diphosphate + Pantothenate (R02473, EC 6.3.2.1). Catalysed by pantoate--beta-alanine ligase: Tnap_1690.

## Further reactions
* Pantetheine 4'-phosphate <=> Dephospho-CoA. Dephospho-CoA + H2O <=> Pantetheine 4'-phosphate + AMP (R03036, EC 3.6.1.9). Catalysed by nucleoside triphosphate diphosphatase: Tnap_0014.
* CoA + Apo-[acyl-carrier protein] => Acyl-carrier protein + Adenosine 3',5'-bisphosphate. CoA + Apo-[acyl-carrier protein] <=> Adenosine 3',5'-bisphosphate + Acyl-carrier protein (R01625, EC 2.7.8.7). Catalysed by holo-[acyl-carrier protein] synthase: Tnap_0489.
* Pyruvate => (S)-2-Acetolactate. (S)-2-Acetolactate + CO2 <=> 2 Pyruvate (R00226, EC 2.2.1.6). Catalysed by acetolactate synthase I/II/III large subunit: Tnap_0328; acetolactate synthase I/III small subunit: Tnap_0329.
* (S)-2-Acetolactate => (R)-2,3-Dihydroxy-3-methylbutanoate. (R)-2,3-Dihydroxy-3-methylbutanoate + NADP+ <=> (S)-2-Acetolactate + NADPH + H+ (R04439, EC 1.1.1.86). Catalysed by ketol-acid reductoisomerase: Tnap_0330.
* (R)-2,3-Dihydroxy-3-methylbutanoate => 3-Methyl-2-oxobutanoic acid. (R)-2,3-Dihydroxy-3-methylbutanoate <=> 3-Methyl-2-oxobutanoic acid + H2O (R04441, EC 4.2.1.9). Catalysed by dihydroxy-acid dehydratase: Tnap_0331.
* Pantetheine => Pantetheine 4'-phosphate. ATP + Pantetheine <=> ADP + Pantetheine 4'-phosphate (R02971, EC 2.7.1.33). Catalysed by type III pantothenate kinase: Tnap_0044.
* N-((R)-Pantothenoyl)-L-cysteine => (R)-4'-Phosphopantothenoyl-L-cysteine. ATP + N-((R)-Pantothenoyl)-L-cysteine <=> ADP + (R)-4'-Phosphopantothenoyl-L-cysteine (R04391, EC 2.7.1.33). Catalysed by type III pantothenate kinase: Tnap_0044.

## Compounds on the reference map, across all species
CoA; Pyruvate; L-Aspartate; Adenosine 3',5'-bisphosphate; L-Cysteine; beta-Alanine; Uracil; 3-Methyl-2-oxobutanoic acid; L-Valine; Acyl-carrier protein; 5,6-Dihydrouracil; (R)-Pantoate; Spermine; Pantetheine; Pantothenate; Dephospho-CoA; 2-Dehydropantoate; (R)-4-Dehydropantoate; (R)-3,3-Dimethylmalate; Pantetheine 4'-phosphate; 3-Ureidopropionate; D-4'-Phosphopantothenate; Apo-[acyl-carrier protein]; N-((R)-Pantothenoyl)-L-cysteine; (R)-2,3-Dihydroxy-3-methylbutanoate; (R)-4'-Phosphopantothenoyl-L-cysteine; 3-Aminopropanal; Pantothenol; (S)-2-Acetolactate; (R)-4-Phosphopantoate

## Modules complete in this genome
* Valine/isoleucine biosynthesis, pyruvate => valine / 2-oxobutanoate => isoleucine (M00019)
* Coenzyme A biosynthesis, pantothenate => CoA (M00120)

## Related pathways
* Glycolysis / Gluconeogenesis; Pyrimidine metabolism; Alanine, aspartate and glutamate metabolism; Cysteine and methionine metabolism; Arginine and proline metabolism; beta-Alanine metabolism; Propanoate metabolism
